IMP biosynthesis via de novo pathway in Rubellimicrobium roseum

Class: Purine metabolism. Proteins placed by automatic annotation (unreviewed entries).

Sub-pathway: IMP from 5-formamido-1-(5-phospho-D-ribosyl)imidazole-4-carboxamide
Step 1 of 1: IMP cyclohydrolase (EC 3.5.4.10); phosphoribosylaminoimidazolecarboxamide formyltransferase (EC 2.1.2.3). Genes: purH (FHG71_08390, A0A5C4NG83)
  IMP + H2O = 5-formamido-1-(5-phospho-D-ribosyl)imidazole-4-carboxamide [RHEA:18445]
  (6R)-10-formyltetrahydrofolate + 5-amino-1-(5-phospho-beta-D-ribosyl)imidazole-4-carboxamide = 5-formamido-1-(5-phospho-D-ribosyl)imidazole-4-carboxamide + (6S)-5,6,7,8-tetrahydrofolate [RHEA:22192]

Sub-pathway: N(1)-(5-phospho-D-ribosyl)glycinamide from 5-phospho-alpha-D-ribose 1-diphosphate
Step 1 of 2: amidophosphoribosyltransferase (EC 2.4.2.14). Genes: purF (FHG71_04635, A0A5C4NK46)
  5-phospho-beta-D-ribosylamine + L-glutamate + diphosphate = 5-phospho-alpha-D-ribose 1-diphosphate + L-glutamine + H2O [RHEA:14905]
Step 2 of 2: phosphoribosylamine--glycine ligase (EC 6.3.4.13). Genes: purD (FHG71_00300, A0A5C4NPQ5)
  5-phospho-beta-D-ribosylamine + glycine + ATP = N(1)-(5-phospho-beta-D-ribosyl)glycinamide + ADP + phosphate + H(+) [RHEA:17453]

Sub-pathway: N(2)-formyl-N(1)-(5-phospho-D-ribosyl)glycinamide from N(1)-(5-phospho-D-ribosyl)glycinamide (10-formyl THF route)
Step 1 of 1: phosphoribosylglycinamide formyltransferase 1 (EC 2.1.2.2). Genes: purN (FHG71_15205, A0A5C4NC72)
  N(1)-(5-phospho-beta-D-ribosyl)glycinamide + (6R)-10-formyltetrahydrofolate = N(2)-formyl-N(1)-(5-phospho-beta-D-ribosyl)glycinamide + (6S)-5,6,7,8-tetrahydrofolate + H(+) [RHEA:15053]

Sub-pathway: 5-amino-1-(5-phospho-D-ribosyl)imidazole from N(2)-formyl-N(1)-(5-phospho-D-ribosyl)glycinamide
Step 1 of 2: phosphoribosylformylglycinamidine synthase (EC 6.3.5.3). Genes: purS (FHG71_15150, A0A5C4NA55), purL (FHG71_05780, A0A5C4NH00)
  N(2)-formyl-N(1)-(5-phospho-beta-D-ribosyl)glycinamide + L-glutamine + ATP + H2O = 2-formamido-N(1)-(5-O-phospho-beta-D-ribosyl)acetamidine + L-glutamate + ADP + phosphate + H(+) [RHEA:17129]
Step 1 of 2: phosphoribosylformylglycinamidine synthase (EC 6.3.5.3); glutaminase (EC 3.5.1.2). Genes: purQ (FHG71_15140, A0A5C4N886)
  N(2)-formyl-N(1)-(5-phospho-beta-D-ribosyl)glycinamide + L-glutamine + ATP + H2O = 2-formamido-N(1)-(5-O-phospho-beta-D-ribosyl)acetamidine + L-glutamate + ADP + phosphate + H(+) [RHEA:17129]
  L-glutamine + H2O = L-glutamate + NH4(+) [RHEA:15889]
Step 2 of 2: phosphoribosylformylglycinamidine cyclo-ligase (EC 6.3.3.1). Genes: purM (FHG71_15210, A0A5C4NDJ2)
  2-formamido-N(1)-(5-O-phospho-beta-D-ribosyl)acetamidine + ATP = 5-amino-1-(5-phospho-beta-D-ribosyl)imidazole + ADP + phosphate + H(+) [RHEA:23032]

Sub-pathway: 5-amino-1-(5-phospho-D-ribosyl)imidazole-4-carboxylate from 5-amino-1-(5-phospho-D-ribosyl)imidazole (N5-CAIR route)
Step 1 of 2: 5-(carboxyamino)imidazole ribonucleotide synthase (EC 6.3.4.18). Genes: purK (FHG71_00610, A0A5C4NJB9)
  5-amino-1-(5-phospho-beta-D-ribosyl)imidazole + hydrogencarbonate + ATP = 5-carboxyamino-1-(5-phospho-D-ribosyl)imidazole + ADP + phosphate + 2 H(+) [RHEA:19317]
Step 2 of 2: 5-(carboxyamino)imidazole ribonucleotide mutase (EC 5.4.99.18). Genes: purE (FHG71_00605, A0A5C4NKM2)
  5-carboxyamino-1-(5-phospho-D-ribosyl)imidazole + H(+) = 5-amino-1-(5-phospho-D-ribosyl)imidazole-4-carboxylate [RHEA:13193]

Sub-pathway: 5-amino-1-(5-phospho-D-ribosyl)imidazole-4-carboxamide from 5-amino-1-(5-phospho-D-ribosyl)imidazole-4-carboxylate
Step 1 of 2: phosphoribosylaminoimidazolesuccinocarboxamide synthase (EC 6.3.2.6). Genes: purC (FHG71_15155, A0A5C4NC64)
  5-amino-1-(5-phospho-D-ribosyl)imidazole-4-carboxylate + L-aspartate + ATP = (2S)-2-[5-amino-1-(5-phospho-beta-D-ribosyl)imidazole-4-carboxamido]succinate + ADP + phosphate + 2 H(+) [RHEA:22628]
Step 2 of 2: adenylosuccinate lyase (EC 4.3.2.2). Genes: FHG71_06220 (A0A5C4NF80)
  (2S)-2-[5-amino-1-(5-phospho-beta-D-ribosyl)imidazole-4-carboxamido]succinate = 5-amino-1-(5-phospho-beta-D-ribosyl)imidazole-4-carboxamide + fumarate [RHEA:23920]
  N(6)-(1,2-dicarboxyethyl)-AMP = fumarate + AMP [RHEA:16853]
